Pathway: Degradation of flavonoids - Qipengyuania gelatinilytica
KEGG pathway qge00946
Organism: Qipengyuania gelatinilytica (Prokaryotes > Bacteria > Alphaproteobacteria > Qipengyuania)
Projected from a reference pathway through KEGG orthologs, so not all of it need apply to this organism.
Class: Metabolism > Biosynthesis of other secondary metabolites

Reactions:
Daidzin => Daidzein. Daidzin + H2O <=> Daidzein + beta-D-Glucose (R13051, EC 3.2.1.21). Catalysed by beta-glucosidase: K3136_05345, K3136_10845.
Genistin => Genistein. Genistin + H2O <=> Genistein + beta-D-Glucose (R13052, EC 3.2.1.21). Catalysed by beta-glucosidase: K3136_05345, K3136_10845.
Isoquercitrin => Quercetin. Isoquercitrin + H2O <=> Quercetin + beta-D-Glucose (R13065, EC 3.2.1.21). Catalysed by beta-glucosidase: K3136_05345, K3136_10845.
Naringenin 7-O-beta-D-glucoside => Naringenin. Naringenin 7-O-beta-D-glucoside + H2O <=> Naringenin + beta-D-Glucose (R13081, EC 3.2.1.21). Catalysed by beta-glucosidase: K3136_05345, K3136_10845.
